Carbohydrate metabolism > nucleotide sugar biosynthesis > UDP-N-acetylglucosamine biosynthesis
Prasinoderma coloniale, MapMan bin assignment (PLAZA 5.0)

Identifier: 3.13.9
Parent bin: Carbohydrate metabolism > nucleotide sugar biosynthesis
Child terms with annotated genes: Carbohydrate metabolism > nucleotide sugar biosynthesis > UDP-N-acetylglucosamine biosynthesis > de novo biosynthesis (4); Carbohydrate metabolism > nucleotide sugar biosynthesis > UDP-N-acetylglucosamine biosynthesis > salvage biosynthesis (1)

Carbohydrate metabolism > nucleotide sugar biosynthesis > UDP-N-acetylglucosamine biosynthesis > de novo biosynthesis (4):
PRCOL_00000375 PRCOL_00001226 PRCOL_00001568 PRCOL_00005739

Carbohydrate metabolism > nucleotide sugar biosynthesis > UDP-N-acetylglucosamine biosynthesis > salvage biosynthesis (1):
PRCOL_00003495
